# Vesicle trafficking > post-Golgi trafficking > vesicle tethering > TRAPP-III-complex-specific components

Organism: Punica granatum
Source: MapMan bin assignment (PLAZA 5.0)

Vesicle trafficking > post-Golgi trafficking > vesicle tethering > TRAPP-III-complex-specific components > component TRAPPC8/TRS85 (1):
PGR004G0690

Vesicle trafficking > post-Golgi trafficking > vesicle tethering > TRAPP-III-complex-specific components > component TRAPPC11 (1):
PGR119G1871

Vesicle trafficking > post-Golgi trafficking > vesicle tethering > TRAPP-III-complex-specific components > component TRAPPC12 (1):
PGR004G2411

Identifier: 22.3.4.7
Parent bin: Vesicle trafficking > post-Golgi trafficking > vesicle tethering
Child terms with annotated genes: Vesicle trafficking > post-Golgi trafficking > vesicle tethering > TRAPP-III-complex-specific components > component TRAPPC8/TRS85 (1); Vesicle trafficking > post-Golgi trafficking > vesicle tethering > TRAPP-III-complex-specific components > component TRAPPC11 (1); Vesicle trafficking > post-Golgi trafficking > vesicle tethering > TRAPP-III-complex-specific components > component TRAPPC12 (1)
